Pathway: Inositol phosphate metabolism - Paraperibacillus marinus
KEGG pathway pmaf00562
Organism: Paraperibacillus marinus (Prokaryotes > Bacteria > Bacilli > Paraperibacillus)
Derived from the reference map by orthology, which does not show that the pathway is active here.
Only part of this genome's gene assignments is listed here.
Class: Metabolism > Carbohydrate metabolism

## Reactions
* Glycerone phosphate => D-Glyceraldehyde 3-phosphate. D-Glyceraldehyde 3-phosphate <=> Glycerone phosphate (R01015, EC 5.3.1.1). Catalysed by triosephosphate isomerase (TIM): tpiA (V1498_18880).
